Terpenoid backbone biosynthesis in Aeromonas bestiarum
Subsystem of Aeromonas_bestiarum_S14_bc14_testmultiplegenomes (TheMEMOLab/SalmonMicrobialGenomeAtlas_SMGA), a genome-scale metabolic model of Aeromonas bestiarum. It holds 13 reactions and 8 genes.

1. 1-deoxy-D-xylulose 5-phosphate synthase (DXPS), EC 2.2.1.7
   Glyceraldehyde 3-phosphate + H+ + Pyruvate -> CO2 + 1-deoxy-D-xylulose 5-phosphate  (cytosol)
   Genes: Aeromonas_bestiarum_S14_bc14__testmultiplegenomes.RAST.CDS.4043

2. 1-deoxy-D-xylulose reductoisomerase, reversible (DXPRIr)
   1-deoxy-D-xylulose 5-phosphate + H+ + NADPH <-> 2-C-methyl-D-erythritol 4-phosphate + NADP+  (cytosol)
   Genes: Aeromonas_bestiarum_S14_bc14__testmultiplegenomes.RAST.CDS.1764

3. 2-C-methyl-D-erythritol 4-phosphate cytidylyltransferase (MEPCT), EC 2.7.7.60
   2-C-methyl-D-erythritol 4-phosphate + CTP + H+ -> 4-(cytidine 5-diphospho)-2-C-methyl-D-erythritol + Diphosphate  (cytosol)
   Genes: Aeromonas_bestiarum_S14_bc14__testmultiplegenomes.RAST.CDS.1359

4. 4-(cytidine 5-diphospho)-2-C-methyl-D-erythritol kinase (CDPMEK), EC 2.7.1.148
   4-(cytidine 5-diphospho)-2-C-methyl-D-erythritol + ATP -> 2-phospho-4-(cytidine 5-diphospho)-2-C-methyl-D-erythritol + ADP + H+  (cytosol)
   Genes: Aeromonas_bestiarum_S14_bc14__testmultiplegenomes.RAST.CDS.3888

5. 2-C-methyl-D-erythritol 2,4-cyclodiphosphate synthase (MECDPS), EC 4.6.1.12
   2-phospho-4-(cytidine 5-diphospho)-2-C-methyl-D-erythritol -> 2-C-methyl-D-erythritol 2,4-cyclodiphosphate + CMP  (cytosol)
   Genes: Aeromonas_bestiarum_S14_bc14__testmultiplegenomes.RAST.CDS.1360

6. 2C-methyl-D-erythritol 2,4 cyclodiphosphate dehydratase (MECDPDH2)
   2-C-methyl-D-erythritol 2,4-cyclodiphosphate + NADH -> 1-hydroxy-2-methyl-2-(E)-butenyl 4-diphosphate + H2O + NAD+  (cytosol)

7. 1-hydroxy-2-methyl-2-(E)-butenyl 4-diphosphate reductase (dmpp) (DMPPS), EC 1.17.1.2
   1-hydroxy-2-methyl-2-(E)-butenyl 4-diphosphate + H+ + NADH -> Dimethylallyl diphosphate + H2O + NAD+  (cytosol)
   Genes: Aeromonas_bestiarum_S14_bc14__testmultiplegenomes.RAST.CDS.1216

8. isopentenyl-diphosphateNAD(P)+ oxidoreductase (IPDPS2)
   1-hydroxy-2-methyl-2-(E)-butenyl 4-diphosphate + H+ + NADPH -> H2O + Isopentenyl diphosphate + NADP+  (cytosol)
   Genes: Aeromonas_bestiarum_S14_bc14__testmultiplegenomes.RAST.CDS.1216

9. geranylgeranyltranstransferase (GGTT), EC 2.5.1.81
   2-trans,6-trans,10-trans-geranylgeranyl diphosphate(3-) + Isopentenyl diphosphate -> all-trans-Pentaprenyl diphosphate + Diphosphate  (cytosol)
   Genes: Aeromonas_bestiarum_S14_bc14__testmultiplegenomes.RAST.CDS.1466

10. trans-pentaprenyltranstransferase (PPTT), EC 2.5.1.-
   Isopentenyl diphosphate + all-trans-Pentaprenyl diphosphate -> all-trans-Hexaprenyl diphosphate + Diphosphate  (cytosol)
   Genes: Aeromonas_bestiarum_S14_bc14__testmultiplegenomes.RAST.CDS.1466

11. trans-hexaprenyltranstransferase (HEXTT), EC 2.5.1.-
   all-trans-Hexaprenyl diphosphate + Isopentenyl diphosphate -> all-trans-Heptaprenyl diphosphate + Diphosphate  (cytosol)
   Genes: Aeromonas_bestiarum_S14_bc14__testmultiplegenomes.RAST.CDS.1466

12. di-trans,poly-cis-Decaprenyl-diphosphate:isopentenyl-diphosphate (IPDPUPT)
   7 Isopentenyl diphosphate + trans,trans,cis-Geranylgeranyl diphosphate -> 7 Diphosphate + Undecaprenyl diphosphate  (cytosol)

13. solanesyl-diphosphate:4-hydroxybenzoate nonaprenyltransferase (SDPNPT)
   4-hydroxybenzoate + all-trans-Nonaprenyl diphosphate; solanesyl diphosphate <-> Nonaprenyl-4-hydroxybenzoate + Diphosphate  (cytosol)
   Genes: Aeromonas_bestiarum_S14_bc14__testmultiplegenomes.RAST.CDS.680